Glycosphingolipid biosynthesis - globo and isoglobo series - Carassius auratus (goldfish)
KEGG pathway caua00603
Organism: Carassius auratus (goldfish) (Eukaryotes > Animals > Fishes > Cypriniformes)
Genes are placed on KEGG's reference pathway by orthology. The organism may not use every step.
Class: Metabolism > Glycan biosynthesis and metabolism

Reactions:
  iGb4-Cer => (Gal)2 (GalNAc)2 (Glc)1 (Cer)1. UDP-N-acetyl-D-galactosamine + iGb4-Cer <=> UDP + G02977 (R11322, EC 2.4.1.88). Catalysed by globoside alpha-N-acetylgalactosaminyltransferase: 113048788, 113048790, 113070773, 113091380, 113091387, 113093767, 113093769, 113093774, 113093789, 113093790, 113093791, 113106834, 113107731.
  Globotriaosylceramide => Lactosylceramide. H2O + Globotriaosylceramide <=> D-Galactose + Lactosylceramide (R05961, EC 3.2.1.22). Catalysed by alpha-galactosidase: 113075390, 113081207, gla (113114125).
  Globoside => Globotriaosylceramide. H2O + Globoside <=> N-Acetyl-D-galactosamine + Globotriaosylceramide (R05963, EC 3.2.1.52). Catalysed by hexosaminidase: 113043549, 113049526, 113067062, 113075961, 113093900.
  (Gal)4 (GalNAc)1 (Glc)1 (GlcNAc)1 (Cer)1 => (Gal)4 (GalNAc)1 (Glc)1 (GlcNAc)1 (LFuc)1 (Cer)1. GDP-L-fucose + G00103 <=> GDP + G00104 (R05904, EC 2.4.1.152). Catalysed by 4-galactosyl-N-acetylglucosaminide 3-alpha-L-fucosyltransferase: 113052735, 113052738, 113052797, 113052798, 113059359, 113060727, 113071724, 113078773, 113101286, 113106950, 113106951, 113106952, 113119816, 113120213, 113120219.
  Galactosylgloboside => Monosialylgalactosylgloboside. CMP-N-acetylneuraminate + Galactosylgloboside <=> CMP + Monosialylgalactosylgloboside (R05967, EC 2.4.3.2). Catalysed by beta-galactoside alpha-2,3-sialyltransferase (sialyltransferase 4A): 113071273, 113119128; beta-galactoside alpha-2,3-sialyltransferase (sialyltransferase 4B): 113061467, 113118347.
  Monosialylgalactosylgloboside => V3(NeuAc)2-Gb5Cer. Monosialylgalactosylgloboside + CMP-N-acetylneuraminate <=> V3(NeuAc)2-Gb5Cer + CMP (R13175, EC 2.4.3.8). Catalysed by alpha-N-acetylneuraminate alpha-2,8-sialyltransferase (sialyltransferase 8A): st8sia1 (113048254), 113061141.
  Globo-H => Globo-A. Globo-H + UDP-N-acetyl-D-galactosamine <=> Globo-A + UDP (R13171, EC 2.4.1.40). Catalysed by histo-blood group ABO system transferase: 113039522, 113039523, 113039530, 113048792.
  Globo-H => Globo-B. Globo-H + UDP-D-galactose <=> Globo-B + UDP (R13172, EC 2.4.1.37). Catalysed by histo-blood group ABO system transferase: 113039522, 113039523, 113039530, 113048792.
  Globoside => Forssman antigen. UDP-N-acetyl-D-galactosamine + Globoside <=> UDP + Forssman antigen (R05965, EC 2.4.1.88). Catalysed by globoside alpha-N-acetylgalactosaminyltransferase: 113048788, 113048790, 113070773, 113091380, 113091387, 113093767, 113093769, 113093774, 113093789, 113093790, 113093791, 113106834, 113107731.
  Forssman antigen => Globoside. H2O + Forssman antigen <=> N-Acetyl-D-galactosamine + Globoside (R05966, EC 3.2.1.49). Catalysed by alpha-N-acetylgalactosaminidase: 113048520, 113048521, 113064738.
